Organism: Citrullus lanatus subsp. vulgaris cv. Charleston Gray
Source: WatermelonCyc enzyme list, placed on PMN pathways by enzyme name (computationally predicted pathway/genome database)

Reactions in order:
1. starch + n ATP + n H2O => a 6-phosphogluco-amylopectin + n AMP + n phosphate (EC 2.7.9.4)
   no enzyme is linked to this step in the database
2. a 6-phosphogluco-amylopectin + n ATP + n H2O => a 6-phosphogluco-3-phosphogluco-amylopectin + n AMP + n phosphate (EC 2.7.9.5)
   no enzyme is linked to this step in the database
3. a 6-phosphogluco-3-phosphogluco-amylopectin + n H2O => an exposed unphosphorylated, unbranched malto-oligosaccharide tail on amylopectin + n phosphate (EC 3.1.3)
   enzyme: 6-phosophogluco-3-phosphogluco-starch phosphatase, encoded by CLCG05G021480, CLCG10G014190
4. a 6-phosphogluco-amylopectin + n H2O => an exposed unphosphorylated, unbranched malto-oligosaccharide tail on amylopectin + n phosphate (EC 3.1.3)
   enzyme: 6-phosophogluco-starch phosphatase, encoded by CLCG05G021480, CLCG10G014190
   follows step 1
5. an exposed unphosphorylated, unbranched malto-oligosaccharide tail on amylopectin + n H2O => maltose + an exposed unphosphorylated, (α-1,6)-branched malto-oligosaccharide tail on amylopectin (EC 3.2.1.2)
   no enzyme is linked to this step in the database
   follows step 3
6. an exposed unphosphorylated, (α-1,6)-branched malto-oligosaccharide tail on amylopectin + n H2O => amylopectin + n linear malto-oligosaccharide (EC 3.2.1.68)
   no enzyme is linked to this step in the database
   follows step 7
7. a linear malto-oligosaccharide + H2O => a linear malto-oligosaccharide + maltose (EC 3.2.1.2)
   no enzyme is linked to this step in the database
8. a glucan + maltotriose <=> a glucan + D-glucopyranose (EC 2.4.1.25)
   no enzyme is linked to this step in the database
9. an exposed unphosphorylated, unbranched malto-oligosaccharide tail on amylopectin + n H2O => amylopectin + maltose (EC 3.2.1.2)
   no enzyme is linked to this step in the database
   follows step 3, 4

Genes (2): CLCG05G021480, CLCG10G014190

The pathway described above is: starch degradation II

Identifier: PWY-6724
Synonyms: starch mobilization in chloroplast stroma; transitory starch degradation in chloroplast stroma; starch degradation in chloroplast stroma
Pathway class: Starch Degradation
Linked pathways: starch -> starch biosynthesis; D-GLUCOSE -> to cytosol -> sucrose biosynthesis I (from photosynthesis)
Evidence in the reference record: computational, experimental
References: PMID 12508068, 10907795, 15286293, 20443193, 11468361, 9750347, 9761796, 11359613, 12508060, 10652124, 20192737, 17631522, 20018599, 19141707

Summary (from the reference record of this pathway):
General Background Plants accumulate and mobilize starch in both photosynthetic tissue (leaves) and non-photosynthetic storage tissues (such as tuber and seed endosperm). In leaves, starch is synthesized during the light period and is degraded during the dark period. In storage tissues, starch is degraded during tuber sprouting and seed germinating. Except for seed endosperm where starch degradation occurs in an acellular tissue, starch degradation generally occurs in the plastids (chloroplast of leaves and amyloplast of tubers) where starch accumulates. Isoforms of the starch degradation enzymes are also found and in many cases abundant in extra-plastidic subcellular locations in leaves and tubers. Their physiological functions are not well understood [PMID 20192737]. About This Pathway In leaves, starch biosynthesis leads to the formation of granules in the chloroplast stroma during the light period and the granules are degraded during the dark period. The starch granules have very complex structures. Starch is composed of two different polyglucan chains, amylopectins and α-amyloses. The amylopectin chains form double helices that are tightly packed in layers of crystalline lamellae. Starch degradation must proceed from the outside of these granules and requires the disruption of the tight association between amylopectin chains [PMID 20192737]. Recent work has helped to reveal multiple enzymes that are involved in making the exterior polyglucan chains on the starch polymers more accessible to hydrolytic degradation. Notably, in Arabidopsis two enzymes, glucan, water dikinase (GWD) [PMID 16914145, 17666166] and phosphoglucan, water dikinase (PWD) [PMID 15686522, 15618411] sequentially catalyze the addition of phosphate to the C6 and then the C3 residues of glucosyl residues in the amylopectin chains to move them from an insoluble to a soluble state [PMID 19325165, 20192737]. The SEX4 glucan phosphatase can help to make these soluble chains better substrates for the hydrolytic activity of β-amylases by removing the phosphates residues [PMID 20192737]. β-amylases such as BAM3 remove maltose units from the α-1,4-linked unbranched chains of the amylopectin. Maltose is then transported out of the chloroplast for inclusion in various cytosolic sugar metabolism pathways. As BAM3 and other chloroplastic β-amylases release maltose from the exposed chains, they eventually encounter branch points introduced by α-1,6-linked glucosyl residues. Glucoses linked in this manner are not substrates for β-amylases so these enzymes cannot act on the exposed chains again until a debranching enzyme, such as isoamylase 3 (ISA3) removes the α-1,6 linkages. Chloroplastic β-amylases can then continue to release maltose units for export. Malto-oligosaccharide chains containing fewer than four glucosyl residues can be acted on by DPE1 or other chloroplastic disproportionating enzymes to release glucose. This glucose is also be transported to the cytosol for use in sugar metabolism [PMID 20192737]. Though it is not depicted in this pathway, Chloroplastic β-amylases enzymes also likey act on any α-1,4-linked-malto-oligosaccharide chains that are free in the stroma that contain at least four glucose residues [PMID 20192737]. In some species, including Chlamydomonas reinhardtii [PMID 17018036]and Oryza sativa (rice) [PMID 18621947], the malto-oligosaccharides may also be broken down to α-D-glucose 1-phosphate by malto-oligosaccharide phosphorylase enzymes (see reaction). Although a chloroplastic enzyme with this activity can be found in Arabidopsis (PHS1), there is no evidence that it actually participates in starch degradation in that species [PMID 15173560]. In general, the potential in planta role of these enzymes in starch degradation remains a matter of on-going debate and investigation [PMID 20192737].
